Peptidoglycan recycling in Conchiformibius steedae

Class: Cell wall biogenesis. Proteins placed by automatic annotation (unreviewed entries).

Member: anhydro-N-acetylmuramic acid kinase (EC 2.7.1.170). Genes: anmK (EII21_01815, A0A3P2A6Z2)
  1,6-anhydro-N-acetyl-beta-muramate + ATP + H2O = N-acetyl-D-muramate 6-phosphate + ADP + H(+) [RHEA:24952]
Member: UDP-N-acetylmuramate L-alanyl-gamma-D-glutamyl-meso-2,6-diaminoheptanedioate ligase (EC 6.3.2.45). Genes: mpl (EII21_00180, A0A3P2A949)
  UDP-N-acetyl-alpha-D-muramate + L-alanyl-gamma-D-glutamyl-meso-2,6-diaminopimelate + ATP = UDP-N-acetyl-alpha-D-muramoyl-L-alanyl-gamma-D-glutamyl-meso-2,6-diaminopimelate + ADP + phosphate + H(+) [RHEA:29563]
Other members. Genes: nagZ (EII21_08370, A0A3P2A2H2)
